A KEGG organism pathway
Organism: Candidatus Nitrotoga sp. AM1P (Prokaryotes > Bacteria > Betaproteobacteria > Nitrotoga)
Projected from a reference pathway through KEGG orthologs, so not all of it need apply to this organism.

## Reaction sequence 1 (genes listed for only part of it)
Step 1: Tetrahydrofolate <=> 5,10-Methylenetetrahydrofolate. 5,10-Methylenetetrahydrofolate + Glycine + H2O <=> Tetrahydrofolate + L-Serine (R00945, EC 2.1.2.1). Catalysed by glycine hydroxymethyltransferase: glyA1 (W01_20590).
Step 2: 5,10-Methylenetetrahydrofolate <=> 5,10-Methenyltetrahydrofolate. 5,10-Methylenetetrahydrofolate + NADP+ <=> 5,10-Methenyltetrahydrofolate + NADPH (R01220, EC 1.5.1.5). Catalysed by methylenetetrahydrofolate dehydrogenase (NADP+) / methenyltetrahydrofolate cyclohydrolase: folD (W01_14680).
Step 3: 5,10-Methenyltetrahydrofolate <=> 10-Formyltetrahydrofolate. 5,10-Methenyltetrahydrofolate + H2O <=> 10-Formyltetrahydrofolate + H+ (R01655, EC 3.5.4.9). Catalysed by methylenetetrahydrofolate dehydrogenase (NADP+) / methenyltetrahydrofolate cyclohydrolase: folD.
Step 4: 10-Formyltetrahydrofolate <=> Tetrahydrofolate. Reaction R00943. No gene is listed for this step.

## Reaction sequence 2 (genes listed for only part of it)
Step 1: L-Methionine => S-Adenosyl-L-methionine. Orthophosphate + Diphosphate + S-Adenosyl-L-methionine <=> ATP + L-Methionine + H2O (R00177, EC 2.5.1.6). Catalysed by S-adenosylmethionine synthetase: metK_1 (W01_18400), metK_2 (W01_21470).
Step 2: S-Adenosyl-L-methionine => S-Adenosyl-L-homocysteine. Reaction R04858. No gene is listed for this step.
Step 3: S-Adenosyl-L-homocysteine => L-Homocysteine. S-Adenosyl-L-homocysteine + H2O <=> Adenosine + L-Homocysteine (R00192, EC 3.13.2.1). Catalysed by adenosylhomocysteinase: ahcY (W01_13020).
Step 4: L-Serine + L-Homocysteine => L-Cystathionine. Reaction R01290. No gene is listed for this step.

## Further reactions
- 5-Methyltetrahydrofolate <=> Tetrahydrofolate. 5-Methyltetrahydrofolate + L-Homocysteine <=> Tetrahydrofolate + L-Methionine (R00946, EC 2.1.1.13). Catalysed by 5-methyltetrahydrofolate--homocysteine methyltransferase: metH (W01_22570).
- Tetrahydrofolate <=> 5,10-Methylenetetrahydrofolate. [Protein]-S8-aminomethyldihydrolipoyllysine + Tetrahydrofolate <=> Dihydrolipoylprotein + 5,10-Methylenetetrahydrofolate + Ammonia (R04125, EC 2.1.2.10). Catalysed by glycine cleavage system T protein (aminomethyltransferase): gcvT (W01_19040).
- 5,10-Methylenetetrahydrofolate <=> Dihydrofolate. dUMP + 5,10-Methylenetetrahydrofolate <=> Dihydrofolate + dTMP (R02101, EC 2.1.1.45). Catalysed by thymidylate synthase: thyA (W01_23640).
- Dihydrofolate <=> Tetrahydrofolate. Tetrahydrofolate + NAD+ <=> Dihydrofolate + NADH + H+ (R00936, EC 1.5.1.3). Catalysed by dihydrofolate reductase: dfrA (W01_23650).
- Dihydrofolate <=> Tetrahydrofolate. Tetrahydrofolate + NADP+ <=> Dihydrofolate + NADPH + H+ (R00939, EC 1.5.1.3). Catalysed by dihydrofolate reductase: dfrA.
- 5,10-Methylenetetrahydrofolate => 5-Methyltetrahydrofolate. 5-Methyltetrahydrofolate + NAD+ <=> 5,10-Methylenetetrahydrofolate + NADH + H+ (R07168, EC 1.5.1.54). Catalysed by methylenetetrahydrofolate reductase (NADH): metF (W01_13040).
- 5,10-Methenyltetrahydrofolate => Folinic acid. Folinic acid <=> 5,10-Methenyltetrahydrofolate + H2O (R02300, EC 2.1.2.10). Catalysed by glycine cleavage system T protein (aminomethyltransferase): gcvT.
- Folinic acid => 5,10-Methenyltetrahydrofolate. ATP + Folinic acid + H+ <=> ADP + Orthophosphate + 5,10-Methenyltetrahydrofolate (R02301, EC 6.3.3.2). Catalysed by 5-formyltetrahydrofolate cyclo-ligase: W01_16730.
- 5,10-Methenyltetrahydrofolate => Tetrahydrofolate. 5'-Phosphoribosylglycinamide + 5,10-Methenyltetrahydrofolate + H2O <=> 5'-Phosphoribosyl-N-formylglycinamide + Tetrahydrofolate (R04326, EC 2.1.2.2). Catalysed by phosphoribosylglycinamide formyltransferase 1: purN (W01_15150).
- 10-Formyltetrahydrofolate <=> Tetrahydrofolate. 10-Formyltetrahydrofolate + 5'-Phosphoribosylglycinamide <=> Tetrahydrofolate + 5'-Phosphoribosyl-N-formylglycinamide (R04325, EC 2.1.2.2). Catalysed by phosphoribosylglycinamide formyltransferase 1: purN.
- 10-Formyltetrahydrofolate <=> Tetrahydrofolate. 10-Formyltetrahydrofolate + 1-(5'-Phosphoribosyl)-5-amino-4-imidazolecarboxamide <=> Tetrahydrofolate + 1-(5'-Phosphoribosyl)-5-formamido-4-imidazolecarboxamide (R04560, EC 2.1.2.3). Catalysed by phosphoribosylaminoimidazolecarboxamide formyltransferase / IMP cyclohydrolase: purH (W01_19940).
- Folate => Tetrahydrofolate. Tetrahydrofolate + 2 NAD+ <=> Folate + 2 NADH + 2 H+ (R00937, EC 1.5.1.3). Catalysed by dihydrofolate reductase: dfrA.
- Folate => Tetrahydrofolate. Tetrahydrofolate + 2 NADP+ <=> Folate + 2 NADPH + 2 H+ (R00940, EC 1.5.1.3). Catalysed by dihydrofolate reductase: dfrA.
- Folate <=> Dihydrofolate. Dihydrofolate + NAD+ <=> Folate + NADH + H+ (R02235, EC 1.5.1.3). Catalysed by dihydrofolate reductase: dfrA.
- Folate <=> Dihydrofolate. Dihydrofolate + NADP+ <=> Folate + NADPH + H+ (R02236, EC 1.5.1.3). Catalysed by dihydrofolate reductase: dfrA.

## Other genes on the map
- gcvP (W01_19020): glycine dehydrogenase (aminomethyl-transferring) [K00281; EC 1.4.4.2]
- lpd (W01_10860): lipoamide dehydrogenase, E3 component is part of three enzyme complexes [K00382; EC 1.8.1.4]
- lpdA (W01_22720): dihydrolipoyl dehydrogenase [K00382; EC 1.8.1.4]
- gcvH (W01_19030): glycine cleavage system H protein [K02437]

This pathway is One carbon pool by folate - Candidatus Nitrotoga sp. AM1P.
KEGG pathway nim00670
Class: Metabolism > Metabolism of cofactors and vitamins

## Modules complete in this genome
- Tetrahydrofolate biosynthesis, GTP => THF (M00126)
- Glycine cleavage system (M00621)
